A KEGG organism pathway
Organism: Filimonas lacunae (Prokaryotes > Bacteria > Bacteroidota > Filimonas)
Projected from a reference pathway through KEGG orthologs, so not all of it need apply to this organism.

[Genes]
  FLA_6173: outer membrane efflux protein [K12340]
  FLA_6316: RND efflux system, outer membrane lipoprotein CmeC [K12340]
  FLA_0476: outer membrane efflux protein [K12340]
  FLA_1542: type I secretion outer membrane protein, TolC precursor [K12340]
  FLA_5707: outer membrane efflux protein [K12340]
  FLA_3229: outer membrane efflux protein precursor [K12340]
  FLA_6068: outer membrane efflux protein precursor [K12340]
  FLA_4291: outer membrane efflux protein precursor [K12340]
  FLA_5330: outer membrane component of tripartite multidrug resistance system [K12340]
  FLA_3516: outer membrane efflux protein precursor [K12340]
  FLA_3534: cobalt-zinc-cadmium resistance protein CzcA [K12340]
  FLA_3848: outer membrane protein-like protein [K12340]
  FLA_3697: protein-export membrane protein [K12257]
  FLA_3622: protein-export membrane protein [K03075]
  FLA_0153: preprotein translocase secY subunit [K03076]
  FLA_3688: preprotein translocase subunit YajC [K03210]
  FLA_4652: inner membrane protein translocase component YidC, long form [K03217]
  FLA_0181: protein export cytoplasm protein SecA ATPase RNA helicase [K03070; EC 7.4.2.8]
  FLA_4268: signal recognition particle receptor protein FtsY, alpha subunit [K03110]
  FLA_6361: signal recognition particle, subunit Ffh [K03106; EC 3.6.5.4]
  FLA_5217: twin-arginine translocation protein TatA [K03116]
  FLA_4755: twin-arginine translocation protein TatA [K03116]
  FLA_5885: twin-arginine translocation protein TatC [K03118]
  FLA_2268: type VI secretion protein Vgr [K11904]
  FLA_6246: type VI secretion protein Vgr [K11904]

This pathway is Bacterial secretion system - Filimonas lacunae.
KEGG pathway fln03070
Class: Environmental Information Processing > Membrane transport
